A KEGG organism pathway
Organism: Serratia liquefaciens (Prokaryotes > Bacteria > Enterobacteria > Serratia)
Genes are placed on KEGG's reference pathway by orthology. The organism may not use every step.

Reaction sequence 1:
Step 1: Acetyl-CoA + Oxaloacetate <=> Citrate. Citrate + CoA <=> Acetyl-CoA + H2O + Oxaloacetate (R00351, EC 2.3.3.1). Catalysed by citrate synthase: gltA (M495_05680).
Step 2: Citrate <=> cis-Aconitate. Citrate <=> cis-Aconitate + H2O (R01325, EC 4.2.1.3). Catalysed by aconitate hydratase: M495_13250; aconitate hydratase 2 / 2-methylisocitrate dehydratase: M495_20890.
Step 3: cis-Aconitate <=> Isocitrate. Isocitrate <=> cis-Aconitate + H2O (R01900, EC 4.2.1.3). Catalysed by aconitate hydratase: M495_13250; aconitate hydratase 2 / 2-methylisocitrate dehydratase: M495_20890.
Step 4: Isocitrate => Glyoxylate. Isocitrate <=> Succinate + Glyoxylate (R00479, EC 4.1.3.1). Catalysed by isocitrate/methylisocitrate lyase: M495_22695.
Step 5: Acetyl-CoA + Glyoxylate <=> (S)-Malate. (S)-Malate + CoA <=> Acetyl-CoA + H2O + Glyoxylate (R00472, EC 2.3.3.9). Catalysed by malate synthase: M495_22700.
Step 6: (S)-Malate <=> Oxaloacetate. (S)-Malate + NAD+ <=> Oxaloacetate + NADH + H+ (R00342, EC 1.1.1.37). Catalysed by malate dehydrogenase: M495_01670.

Further reactions:
- 2-Phosphoglycolate => Glycolate. 2-Phosphoglycolate + H2O <=> Glycolate + Orthophosphate (R01334, EC 3.1.3.18). Catalysed by phosphoglycolate phosphatase: M495_23190.
- Hydrogen peroxide => Oxygen. 2 Hydrogen peroxide <=> Oxygen + 2 H2O (R00009, EC 1.11.1.6). Catalysed by catalase: M495_16835.
- Glycine => L-Serine. 5,10-Methylenetetrahydrofolate + Glycine + H2O <=> Tetrahydrofolate + L-Serine (R00945, EC 2.1.2.1). Catalysed by glycine hydroxymethyltransferase: M495_18715.
- Hydroxypyruvate => D-Glycerate. D-Glycerate + NAD+ <=> Hydroxypyruvate + NADH + H+ (R01388, EC 1.1.1.81). Catalysed by glyoxylate/hydroxypyruvate/2-ketogluconate reductase: M495_00125; glyoxylate/hydroxypyruvate reductase: M495_09340.
- Hydroxypyruvate => D-Glycerate. D-Glycerate + NADP+ <=> Hydroxypyruvate + NADPH + H+ (R01392, EC 1.1.1.79, 1.1.1.81). Catalysed by glyoxylate/hydroxypyruvate/2-ketogluconate reductase: M495_00125; glyoxylate/hydroxypyruvate reductase: M495_09340.
- Glycine => Ammonia. Glycine + Tetrahydrofolate + NAD+ <=> 5,10-Methylenetetrahydrofolate + Ammonia + CO2 + NADH + H+ (R01221, EC 1.4.1.27). Catalysed by glycine cleavage system P protein (glycine dehydrogenase): M495_20440; dihydrolipoyl dehydrogenase: M495_23960, M495_20900; glycine cleavage system T protein (aminomethyltransferase): gcvT (M495_20450); glycine cleavage system H protein: M495_20445.
- Oxalate => Formate. Oxalate <=> Formate + CO2 (R00522, EC 4.1.1.2). Catalysed by oxalate decarboxylase: M495_11570.
- Formate <=> CO2. Formate + NAD+ <=> H+ + CO2 + NADH (R00519, EC 1.17.1.9). Catalysed by formate dehydrogenase major subunit: M495_00250, M495_00255; formate dehydrogenase iron-sulfur subunit: M495_00260; formate dehydrogenase subunit gamma: M495_00265.
- Glycolate <=> Glyoxylate. Glycolate + NADP+ <=> Glyoxylate + NADPH + H+ (R00465, EC 1.1.1.79). Catalysed by glyoxylate/hydroxypyruvate/2-ketogluconate reductase: M495_00125; glyoxylate/hydroxypyruvate reductase: M495_09340.
- L-Glutamate => L-Glutamine. ATP + L-Glutamate + Ammonia <=> ADP + Orthophosphate + L-Glutamine (R00253, EC 6.3.1.2). Catalysed by glutamine synthetase: glnA (M495_24415).
- Hydroxypyruvate <=> 2-Hydroxy-3-oxopropanoate (R01394, EC 5.3.1.22). Catalysed by hydroxypyruvate isomerase: M495_11855.
- D-Glycerate => 2-Phospho-D-glycerate. D-Glycerate + ATP <=> 2-Phospho-D-glycerate + ADP (R08572, EC 2.7.1.165). Catalysed by glycerate 2-kinase: M495_04955.
- Acetate => Acetyl-CoA. ATP + Acetate + CoA <=> AMP + Diphosphate + Acetyl-CoA (R00235, EC 6.2.1.1). Catalysed by acetyl-CoA synthetase: M495_01225.
- 4-Hydroxy-2-oxoglutarate <=> Pyruvate + Glyoxylate (R00470, EC 4.1.3.42). Catalysed by 2-dehydro-3-deoxyphosphogluconate aldolase / (4S)-4-hydroxy-2-oxoglutarate aldolase: M495_13890, M495_22685.
- N-Formylderivatives => Formate. N-Formyl-L-glutamate + H2O <=> Formate + L-Glutamate (R00525, EC 3.5.1.68). Catalysed by N-formylglutamate deformylase: M495_10070.
- N-Formylderivatives => Formate. 10-Formyltetrahydrofolate + H2O <=> Formate + Tetrahydrofolate (R00944, EC 3.5.1.10). Catalysed by formyltetrahydrofolate deformylase: M495_13595.
- N-Formylderivatives => Formate. L-Formylkynurenine + H2O <=> Formate + L-Kynurenine (R01959, EC 3.5.1.9). Catalysed by arylformamidase: M495_18505, M495_11775, M495_15760.
- meso-Tartaric acid <=> 2-Hydroxy-3-oxosuccinate. meso-Tartaric acid + NAD+ <=> 2-Hydroxy-3-oxosuccinate + NADH + H+ (R02545, EC 1.1.1.93). Catalysed by tartrate dehydrogenase/decarboxylase / D-malate dehydrogenase: M495_20610.
- (R,R)-Tartaric acid <=> 2-Hydroxy-3-oxosuccinate. (R,R)-Tartaric acid + NAD+ <=> 2-Hydroxy-3-oxosuccinate + NADH + H+ (R06180, EC 1.1.1.93). Catalysed by tartrate dehydrogenase/decarboxylase / D-malate dehydrogenase: M495_20610.

Compounds on the reference map, across all species:
Oxygen; CO2; Ammonia; Pyruvate; Acetyl-CoA; L-Glutamate; 2-Oxoglutarate; Hydrogen peroxide; Acetate; Oxaloacetate; Glycine; Succinate; Glyoxylate; Formate; L-Glutamine; L-Serine; Succinyl-CoA; Propanoyl-CoA; Glycerone phosphate; Butanoyl-CoA; (S)-Malate; Citrate; Glycolate; Hydroxypyruvate; 3-Phospho-D-glycerate; Oxalate; D-Glycerate; Glycolaldehyde; Isocitrate; Oxalyl-CoA; Acetoacetyl-CoA; cis-Aconitate; meso-Tartaric acid; 2-Phospho-D-glycerate; (S)-Methylmalonyl-CoA; Formyl-CoA; Crotonoyl-CoA; Pentanoyl-CoA; (R,R)-Tartaric acid; Dihydroxyfumarate; 2-Phosphoglycolate; 4-Hydroxy-2-oxoglutarate; 2-Hydroxy-3-oxopropanoate; D-Ribulose 1,5-bisphosphate; (R)-Methylmalonyl-CoA; Ethylene glycol; Mesaconate; 3-Ethylmalate; 3-Oxalomalate; 3-Propylmalate; Formyl phosphate; 2-Hydroxy-3-oxoadipate; 2-Hydroxy-3-oxosuccinate; trans-2,3-Epoxysuccinate; (R)-3-Hydroxybutanoyl-CoA; L-threo-3-Methylaspartate; L-Malyl-CoA; L-erythro-3-Methylmalyl-CoA; 2-Methylfumaryl-CoA; N-Formylderivatives; (2S)-Ethylmalonyl-CoA; (2S)-Methylsuccinyl-CoA; (2R)-Ethylmalonyl-CoA; D-Ribulose 1-phosphate

This pathway is Glyoxylate and dicarboxylate metabolism - Serratia liquefaciens.
KEGG pathway slq00630
Class: Metabolism > Carbohydrate metabolism

Modules complete in this genome:
- Glyoxylate cycle (M00012)
- Glycine cleavage system (M00621)

Related pathways:
- Glycolysis / Gluconeogenesis; Citrate cycle (TCA cycle); Pentose phosphate pathway; Ascorbate and aldarate metabolism; Fatty acid degradation; Purine metabolism; Alanine, aspartate and glutamate metabolism; Glycine, serine and threonine metabolism; Pyruvate metabolism; Carbon fixation by Calvin cycle; Vitamin B6 metabolism; Nitrogen metabolism
